A KEGG organism pathway
Organism: Neurospora tetrasperma (Eukaryotes > Fungi > Ascomycetes > Sordariomycetes)
Genes are placed on KEGG's reference pathway by orthology. The organism may not use every step.

[Reaction sequence 1 (genes listed for only part of it)]
(1) D-Glucose 1-phosphate => UDP-glucose. UTP + D-Glucose 1-phosphate <=> Diphosphate + UDP-glucose (R00289, EC 2.7.7.9). Catalysed by UTP--glucose-1-phosphate uridylyltransferase: NEUTE1DRAFT_119280 (NEUTE1DRAFT119280).
(2) UDP-glucose => Amylose. UDP-glucose + Amylose <=> UDP + Amylose (R00292, EC 2.4.1.11). Catalysed by glycogen synthase: NEUTE1DRAFT_57176 (NEUTE1DRAFT57176); glycogenin: NEUTE1DRAFT_143986 (NEUTE1DRAFT143986).
(3) From the substrate of step 1: D-Glucose 1-phosphate => ADP-glucose. Reaction R00948. No gene is listed for this step.
(4) ADP-glucose => Amylose. Reaction R02421. No gene is listed for this step.
(5) Amylose <=> Starch (R02110, EC 2.4.1.18). Catalysed by 1,4-alpha-glucan branching enzyme: NEUTE1DRAFT_84310 (NEUTE1DRAFT84310).

[Reaction sequence 2]
(1) Starch => D-Glucose 1-phosphate. Starch + Orthophosphate <=> Amylose + D-Glucose 1-phosphate (R02111, EC 2.4.1.1). Catalysed by glycogen phosphorylase: NEUTE1DRAFT_129072 (NEUTE1DRAFT129072); glycogen debranching enzyme: NEUTE1DRAFT_149613 (NEUTE1DRAFT149613).
(2) D-Glucose 1-phosphate <=> D-Glucose 6-phosphate (R08639, EC 5.4.2.2). Catalysed by phosphoglucomutase: NEUTE1DRAFT_118962 (NEUTE1DRAFT118962).

[Further reactions]
  D-Glucose => D-Glucose 6-phosphate. ATP + D-Glucose <=> ADP + D-Glucose 6-phosphate (R00299, EC 2.7.1.1). Catalysed by hexokinase: NEUTE1DRAFT_119084 (NEUTE1DRAFT119084), NEUTE1DRAFT_126829 (NEUTE1DRAFT126829), NEUTE1DRAFT_87040 (NEUTE1DRAFT87040).
  alpha,alpha-Trehalose => D-Glucose. alpha,alpha-Trehalose + H2O <=> 2 D-Glucose (R00010, EC 3.2.1.28). Catalysed by alpha,alpha-trehalase: NEUTE1DRAFT_125708 (NEUTE1DRAFT125708), NEUTE1DRAFT_75289 (NEUTE1DRAFT75289).
  D-Glucose 6-phosphate <=> D-Fructose 6-phosphate (R00771, EC 5.3.1.9). Catalysed by glucose-6-phosphate isomerase: NEUTE1DRAFT_116602 (NEUTE1DRAFT116602).
  UDP-glucose + D-Glucose 6-phosphate => alpha,alpha'-Trehalose 6-phosphate. UDP-glucose + alpha-D-Glucose 6-phosphate <=> UDP + alpha,alpha'-Trehalose 6-phosphate (R02737, EC 2.4.1.15). Catalysed by trehalose 6-phosphate synthase: NEUTE1DRAFT_66778 (NEUTE1DRAFT66778); trehalose 6-phosphate synthase/phosphatase: NEUTE1DRAFT_88527 (NEUTE1DRAFT88527).
  alpha,alpha'-Trehalose 6-phosphate => alpha,alpha-Trehalose. alpha,alpha'-Trehalose 6-phosphate + H2O <=> alpha,alpha-Trehalose + Orthophosphate (R02778, EC 3.1.3.12). Catalysed by trehalose 6-phosphate synthase/phosphatase: NEUTE1DRAFT_88527.
  Cellulose => Cellobiose. Cellulose + H2O <=> Cellulose + Cellobiose (R02886, EC 3.2.1.91). Catalysed by cellulose 1,4-beta-cellobiosidase: NEUTE1DRAFT_145583 (NEUTE1DRAFT145583), NEUTE1DRAFT_69765 (NEUTE1DRAFT69765), NEUTE1DRAFT_78015 (NEUTE1DRAFT78015); cellulose 1,4-beta-cellobiosidase: NEUTE1DRAFT_132007 (NEUTE1DRAFT132007), NEUTE1DRAFT_74844 (NEUTE1DRAFT74844), NEUTE1DRAFT_77549 (NEUTE1DRAFT77549).
  Cellobiose => D-Glucose. Cellobiose + H2O <=> 2 D-Glucose (R00306, EC 3.2.1.21). Catalysed by beta-glucosidase: NEUTE1DRAFT_146345 (NEUTE1DRAFT146345); beta-glucosidase: NEUTE1DRAFT_119714 (NEUTE1DRAFT119714), NEUTE1DRAFT_120700 (NEUTE1DRAFT120700), NEUTE1DRAFT_149165 (NEUTE1DRAFT149165), NEUTE1DRAFT_68797 (NEUTE1DRAFT68797), NEUTE1DRAFT_82952 (NEUTE1DRAFT82952), NEUTE1DRAFT_88865 (NEUTE1DRAFT88865), NEUTE1DRAFT_98412 (NEUTE1DRAFT98412).
  Cellulose => Cellodextrin. Cellulose + H2O <=> Cellulose + Cellodextrin (R11307, EC 3.2.1.4). Catalysed by endoglucanase: NEUTE1DRAFT_114004 (NEUTE1DRAFT114004), NEUTE1DRAFT_72302 (NEUTE1DRAFT72302); cellulase: NEUTE1DRAFT_103914 (NEUTE1DRAFT103914), NEUTE1DRAFT_113301 (NEUTE1DRAFT113301).
  Cellodextrin => Cellobiose + D-Glucose. Cellodextrin + (n-2) H2O <=> (n-2) D-Glucose + Cellobiose (R02887, EC 3.2.1.21). Catalysed by beta-glucosidase: NEUTE1DRAFT_146345; beta-glucosidase: NEUTE1DRAFT_119714, NEUTE1DRAFT_120700, NEUTE1DRAFT_149165, NEUTE1DRAFT_68797, NEUTE1DRAFT_82952, NEUTE1DRAFT_88865, NEUTE1DRAFT_98412.
  Cellodextrin <=> Cellobiose (R11308, EC 3.2.1.4, 3.2.1.91). Catalysed by endoglucanase: NEUTE1DRAFT_114004, NEUTE1DRAFT_72302; cellulose 1,4-beta-cellobiosidase: NEUTE1DRAFT_145583, NEUTE1DRAFT_69765, NEUTE1DRAFT_78015; cellulase: NEUTE1DRAFT_103914, NEUTE1DRAFT_113301; cellulose 1,4-beta-cellobiosidase: NEUTE1DRAFT_132007, NEUTE1DRAFT_74844, NEUTE1DRAFT_77549.
  ADP-glucose => D-Glucose 1-phosphate. ADP-glucose + H2O <=> AMP + D-Glucose 1-phosphate (R00951, EC 3.6.1.21). Catalysed by ADP-sugar diphosphatase: NEUTE1DRAFT_74174 (NEUTE1DRAFT74174).
  Starch => D-Glucose. Starch + H2O <=> D-Glucose + Starch (R01790, EC 3.2.1.3). Catalysed by glucoamylase: NEUTE1DRAFT_117282 (NEUTE1DRAFT117282).
  Starch <=> Dextrin + Maltose (R02112, EC 3.2.1.1). Catalysed by alpha-amylase: NEUTE1DRAFT_124275 (NEUTE1DRAFT124275), NEUTE1DRAFT_82972 (NEUTE1DRAFT82972), NEUTE1DRAFT_86469 (NEUTE1DRAFT86469), NEUTE1DRAFT_91546 (NEUTE1DRAFT91546).
  Maltose => D-Glucose. Maltose + H2O <=> 2 D-Glucose (R00028, EC 3.2.1.20). Catalysed by alpha-glucosidase: NEUTE1DRAFT_129372 (NEUTE1DRAFT129372), NEUTE1DRAFT_139259 (NEUTE1DRAFT139259), NEUTE1DRAFT_77521 (NEUTE1DRAFT77521), NEUTE1DRAFT_92039 (NEUTE1DRAFT92039).
  Dextrin => D-Glucose. Dextrin + H2O <=> D-Glucose + Dextrin (R01791, EC 3.2.1.10, 3.2.1.3). Catalysed by glucoamylase: NEUTE1DRAFT_117282; oligo-1,6-glucosidase: NEUTE1DRAFT_38613 (NEUTE1DRAFT38613).
  Maltodextrin => Maltose. Maltodextrin + H2O <=> Maltose (R11262, EC 3.2.1.1). Catalysed by alpha-amylase: NEUTE1DRAFT_124275, NEUTE1DRAFT_82972, NEUTE1DRAFT_86469, NEUTE1DRAFT_91546.
  Sucrose => D-Glucose + D-Fructose. Sucrose + H2O <=> D-Fructose + D-Glucose (R00801, EC 3.2.1.10, 3.2.1.20). Catalysed by oligo-1,6-glucosidase: NEUTE1DRAFT_38613; alpha-glucosidase: NEUTE1DRAFT_129372, NEUTE1DRAFT_139259, NEUTE1DRAFT_77521, NEUTE1DRAFT_92039.
  D-Fructose => D-Fructose 6-phosphate. ATP + D-Fructose <=> ADP + D-Fructose 6-phosphate (R00760, EC 2.7.1.1). Catalysed by hexokinase: NEUTE1DRAFT_119084, NEUTE1DRAFT_126829, NEUTE1DRAFT_87040.
  Isomaltose => D-Glucose. Isomaltose + H2O <=> alpha-D-Glucose + D-Glucose (R01718, EC 3.2.1.10). Catalysed by oligo-1,6-glucosidase: NEUTE1DRAFT_38613.
  UDP-glucose => 1,3-beta-D-Glucan. UDP-glucose + 1,3-beta-D-Glucan <=> UDP + 1,3-beta-D-Glucan (R03118, EC 2.4.1.34). Catalysed by 1,3-beta-glucan synthase: NEUTE1DRAFT_123618 (NEUTE1DRAFT123618).
  1,3-beta-D-Glucan => D-Glucose. 1,3-beta-D-Glucan + H2O <=> D-Glucose + 1,3-beta-D-Glucan (R00308, EC 3.2.1.39, 3.2.1.58). Catalysed by glucan endo-1,3-beta-D-glucosidase: NEUTE1DRAFT_116758 (NEUTE1DRAFT116758), NEUTE1DRAFT_136240 (NEUTE1DRAFT136240); glucan 1,3-beta-glucosidase: NEUTE1DRAFT_146727 (NEUTE1DRAFT146727), NEUTE1DRAFT_149191 (NEUTE1DRAFT149191), NEUTE1DRAFT_49844 (NEUTE1DRAFT49844), NEUTE1DRAFT_87296 (NEUTE1DRAFT87296), NEUTE1DRAFT_88044 (NEUTE1DRAFT88044).
  beta-D-Glucoside => D-Glucose. beta-D-Glucoside + H2O <=> D-Glucose + ROH (R03527, EC 3.2.1.21). Catalysed by beta-glucosidase: NEUTE1DRAFT_146345; beta-glucosidase: NEUTE1DRAFT_119714, NEUTE1DRAFT_120700, NEUTE1DRAFT_149165, NEUTE1DRAFT_68797, NEUTE1DRAFT_82952, NEUTE1DRAFT_88865, NEUTE1DRAFT_98412.

[Other genes on the map]
  NEUTE1DRAFT_149644 (NEUTE1DRAFT149644): hypothetical protein [K22337]

This pathway is Starch and sucrose metabolism - Neurospora tetrasperma.
KEGG pathway nte00500
Class: Metabolism > Carbohydrate metabolism

[Modules complete in this genome]
  Glycogen degradation, glycogen => glucose-6P (M00855)
  Glycogen biosynthesis, glucose-1P => glycogen/starch (M00854)
